Organism: Amycolatopsis cihanbeyliensis. Proteins placed by automatic annotation (unreviewed entries).

Other members. Genes: prcA (FB471_0374, A0A542DCC1), pafA (FB471_0372, A0A542DCC6), pup (FB471_0376, A0A542DCD2), prcB (FB471_0375, A0A542DCD3)

Pathway: proteasomal Pup-dependent pathway (protein degradation) in Amycolatopsis cihanbeyliensis.
